Organism: Limnochorda pilosa HC45, genome GCF_001544015.1 (Other_Bacillota); 3 of 9 orthologous groups of one pathway present.

- UbiD, 3-polyprenyl-4-hydroxybenzoate decarboxylase catalytic subunit (COG0043; EC 4.1.1.98): LIP_RS11130 (WP_269433338.1, 472 aa)
  a 4-hydroxy-3-(all-trans-polyprenyl)benzoate + H(+) = a 2-(all-trans-polyprenyl)phenol + CO2
- UbiX, 3-polyprenyl-4-hydroxybenzoate decarboxylase partner subunit (COG0163; EC 2.5.1.129): LIP_RS19605 (WP_082726223.1, 217 aa)
  dimethylallyl phosphate + FMNH2 = prenylated FMNH2 + phosphate
- AarF, Probable protein kinase of UbiI (COG0661): LIP_RS12350 (WP_068138858.1, 556 aa)
Not found in this genome: UbiC (COG3161), UbiA (COG0382), UbiH (COG0654), UbiG (COG2227), COQ7 (COG2941), COQ4 (COG5031)

Pathway or system: Ubiquinone biosynthesis.
